Organism: Glaucomycena venus. Proteins placed by automatic annotation (unreviewed entries).

Member: galactokinase (EC 2.7.1.6). Genes: MVEN_02142700 (A0A8H6XAP5)
  alpha-D-galactose + ATP = alpha-D-galactose 1-phosphate + ADP + H(+) [RHEA:13553]

Pathway: galactose metabolism (carbohydrate metabolism) in Glaucomycena venus.
